# Protein modification > phosphorylation > protein serine/threonine phosphatase superfamily

Organism: Chenopodium quinoa
Source: MapMan bin assignment (PLAZA 5.0)

Protein modification > phosphorylation > protein serine/threonine phosphatase superfamily > PPP Fe-Zn-dependent phosphatase families (56):
AUR62001877, AUR62004847, AUR62004856, AUR62005220, AUR62010760, AUR62012150, AUR62015899, AUR62016132, AUR62018026, AUR62019189, AUR62022057, AUR62024176, AUR62024843, AUR62025854, AUR62026926, AUR62028241, AUR62029855, AUR62032376, AUR62035563, AUR62039444, AUR62040686, AUR62041198, AUR62041583, AUR62043784, LOC110682131,
LOC110683283, LOC110683372, LOC110683562, LOC110684162, LOC110685602, LOC110687748, LOC110688169, LOC110688349, LOC110691244, LOC110696843, LOC110697800, LOC110699582, LOC110699673, LOC110702138, LOC110704566, LOC110704571, LOC110705462, LOC110709960, LOC110710314, LOC110710325, LOC110713846, LOC110716256, LOC110717356, LOC110719684, LOC110720865,
LOC110722606, LOC110728360, LOC110736107, LOC110736833, LOC110738058, LOC110738145

Protein modification > phosphorylation > protein serine/threonine phosphatase superfamily > PPM/PP2C Mn/Mg-dependent phosphatase families (89):
- LOC110734225 (probable protein phosphatase 2C 47)
- AUR62015370
- LOC110737675 (probable protein phosphatase 2C 39)
- LOC110701083 (probable protein phosphatase 2C 33)
- LOC110697737 (probable protein phosphatase 2C 52)
- AUR62032286
- AUR62026230
- LOC110705484 (probable protein phosphatase 2C 72)
- AUR62020310
- LOC110715359 (probable protein phosphatase 2C 15)
- AUR62005248
- LOC110734514 (probable protein phosphatase 2C 25)
- AUR62006135
- AUR62016166
- LOC110690726 (probable protein phosphatase 2C 4)
- AUR62022043
- LOC110694871 (probable protein phosphatase 2C 40)
- AUR62016222
- AUR62000998
- AUR62013380
- LOC110688236 (probable protein phosphatase 2C 25)
- LOC110706591 (probable protein phosphatase 2C 10)
- LOC110699296 (probable protein phosphatase 2C 2)
- LOC110706047 (probable protein phosphatase 2C 48)
- AUR62022044
- AUR62024858
- AUR62036176
- AUR62026415
- LOC110688356 (probable protein phosphatase 2C 24)
- AUR62019501
- LOC110709071 (probable protein phosphatase 2C 12)
- LOC110725823 (probable protein phosphatase 2C 65)
- AUR62024798
- AUR62020044
- AUR62032423
- AUR62027354
- LOC110740212 (probable protein phosphatase 2C 9)
- LOC110730215 (protein phosphatase 2C 29-like)
- AUR62037693
- LOC110722303 (protein phosphatase 2C 37-like)
- LOC110684065 (probable protein phosphatase 2C 4)
- AUR62031279
- AUR62022042
- AUR62032363
- LOC110698099 (probable protein phosphatase 2C 65)
- LOC110738218 (probable protein phosphatase 2C 42)
- AUR62005240
- AUR62035145
- LOC110696560 (probable protein phosphatase 2C 12)
- AUR62002830
- AUR62011247
- AUR62037352
- LOC110728959 (probable protein phosphatase 2C 8)
- AUR62032285
- AUR62010140
- AUR62012136
- LOC110683221 (probable protein phosphatase 2C 2)
- AUR62019354
- AUR62021414
- LOC110705483 (probable protein phosphatase 2C 12)
- LOC110729765 (probable protein phosphatase 2C 47)
- LOC110732888 (probable protein phosphatase 2C 38)
- AUR62038533
- LOC110709640 (probable protein phosphatase 2C 10)
- LOC110712783 (probable protein phosphatase 2C 27)
- LOC110732507 (protein phosphatase 2C 29-like)
- LOC110736799 (probable protein phosphatase 2C 5)
- LOC110731632 (probable protein phosphatase 2C 4)
- LOC110689807 (probable protein phosphatase 2C 38)
- LOC110732191 (probable protein phosphatase 2C 38)
- AUR62041206
- LOC110736412 (probable protein phosphatase 2C 33)
- AUR62027436
- AUR62020159
- AUR62035082
- LOC110734447 (uncharacterized LOC110734447)
- AUR62010911
- LOC110705481 (probable protein phosphatase 2C 72)
- LOC110685898 (probable protein phosphatase 2C 11)
- LOC110705485 (probable protein phosphatase 2C 72)
- LOC110725773 (probable protein phosphatase 2C 11)
- AUR62010018
- LOC110732966 (probable protein phosphatase 2C 47)
- LOC110711380 (probable protein phosphatase 2C 27)
- LOC110739032 (probable protein phosphatase 2C 60)
- LOC110683034 (probable protein phosphatase 2C 50)
- AUR62038883
- LOC110688426 (probable protein phosphatase 2C 4)
- LOC110736813 (probable protein phosphatase 2C 73)

Identifier: 18.4.25
Parent bin: Protein modification > phosphorylation
Child terms with annotated genes: Protein modification > phosphorylation > protein serine/threonine phosphatase superfamily > PPP Fe-Zn-dependent phosphatase families (56); Protein modification > phosphorylation > protein serine/threonine phosphatase superfamily > PPM/PP2C Mn/Mg-dependent phosphatase families (89)
